Organism: Capsicum annuum
Source: MapMan bin assignment (PLAZA 5.0)

Genes assigned to this bin (7):
CAN.G1297.5, CAN.G324.13, CAN.G351.2, CAN.G355.8, CAN.G394.105, CAN.G394.71, CAN.G597.8

MapMan bin: Cell wall organisation > lignin > monolignol conjugation and polymerization > lignin laccase
Identifier: 21.6.2.2
Parent bin: Cell wall organisation > lignin > monolignol conjugation and polymerization
